L-methionine biosynthesis via de novo pathway in Clostridium perfringens ATCC 13124

Class: Amino-acid biosynthesis. Proteins placed by automatic annotation (unreviewed entries).

Sub-pathway: L-homoserine from L-aspartate
Step 1 of 3: aspartate kinase (EC 2.7.2.4). Genes: CPF_1932 (A0A0H2YPJ6)
  L-aspartate + ATP = 4-phospho-L-aspartate + ADP [RHEA:23776]
Step 2 of 3: aspartate-semialdehyde dehydrogenase (EC 1.2.1.11). Genes: asd (CPF_2160, A0A0H2YR78)
  L-aspartate 4-semialdehyde + phosphate + NADP(+) = 4-phospho-L-aspartate + NADPH + H(+) [RHEA:24284]
